Organism: Rhodomicrobium udaipurense. Proteins placed by automatic annotation (unreviewed entries).

Member: apolipoprotein N-acyltransferase (EC 2.3.1.269). Genes: lnt (JDN41_00020, A0A8I1GET3)
  N-terminal S-1,2-diacyl-sn-glyceryl-L-cysteinyl-[lipoprotein] + a glycerophospholipid = N-acyl-S-1,2-diacyl-sn-glyceryl-L-cysteinyl-[lipoprotein] + a 2-acyl-sn-glycero-3-phospholipid + H(+) [RHEA:48228]

Pathway: lipoprotein biosynthesis (N-acyl transfer) (protein modification) in Rhodomicrobium udaipurense.
